AGORA2 Bilophila wadsworthia 3 1 6: Fatty acid synthesis
Organism: Bilophila wadsworthia 3 1 6
125 reactions and 17 genes.

1. 2-methylpropionyl-ACPmalonyl-[acyl-carrier-protein] C-acyltransferase (decarboxylating), EC 2.3.1.41
   2-methylpropionyl-ACP,isobutyryl-ACP + H+ + Malonyl-[acyl-carrier protein] → 4-methyl-3-oxo-pentanoyl-ACP + acyl carrier protein + CO2  (cytosol)
   Genes: (563192.3.peg.1393 and 563192.3.peg.2009) or (563192.3.peg.2006 and 563192.3.peg.2009)

2. 4-methyl-3-oxo-pentanoyl-ACPNADP+ oxidoreductase, EC 1.1.1.100
   4-methyl-3-oxo-pentanoyl-ACP + H+ + NADPH ⇌ 4-methyl-3-hydroxy-pentanoyl-ACP + NADP+  (cytosol)
   Genes: 563192.3.peg.1357 or 563192.3.peg.2008 or 563192.3.peg.3405 or 563192.3.peg.3803 or 563192.3.peg.4074 or 563192.3.peg.453 or 563192.3.peg.81

3. 4-methyl-3-hydroxy-pentanoyl-ACP hydro-lyase, EC 4.2.1.59
   4-methyl-3-hydroxy-pentanoyl-ACP → 4-methyl-trans-pent-2-enoyl-ACP + H2O  (cytosol)
   Genes: 563192.3.peg.3305

4. 4-methyl-trans-pent-2-enoyl-ACPNAD+ oxidoreductase (A-specific), EC 1.3.1.9
   4-methyl-trans-pent-2-enoyl-ACP + H+ + NADH → 4-methyl-pentanoyl-ACP + NAD+  (cytosol)
   Genes: 563192.3.peg.3523

5. 4-methyl-pentanoyl-ACPmalonyl-[acyl-carrier-protein] C-acyltransferase (decarboxylating), EC 2.3.1.41
   4-methyl-pentanoyl-ACP + H+ + Malonyl-[acyl-carrier protein] → 6-methyl-3-oxo-heptanoyl-ACP + acyl carrier protein + CO2  (cytosol)
   Genes: (563192.3.peg.1393 and 563192.3.peg.2009) or (563192.3.peg.2006 and 563192.3.peg.2009)

6. 6-methyl-3-oxo-heptanoyl-ACPNADP+ oxidoreductase, EC 1.1.1.100
   6-methyl-3-oxo-heptanoyl-ACP + H+ + NADPH ⇌ 6-methyl-3-hydroxy-heptanoyl-ACP + NADP+  (cytosol)
   Genes: 563192.3.peg.1357 or 563192.3.peg.2008 or 563192.3.peg.3405 or 563192.3.peg.3803 or 563192.3.peg.4074 or 563192.3.peg.453 or 563192.3.peg.81

7. 6-methyl-3-hydroxy-heptanoyl-ACP hydro-lyase, EC 4.2.1.59
   6-methyl-3-hydroxy-heptanoyl-ACP → 6-methyl-trans-hept-2-enoyl-ACP + H2O  (cytosol)
   Genes: 563192.3.peg.3305

8. 6-methyl-trans-hept-2-enoyl-ACPNAD+ oxidoreductase (A-specific), EC 1.3.1.9
   6-methyl-trans-hept-2-enoyl-ACP + H+ + NADH → 6-methyl-heptanoyl-ACP + NAD+  (cytosol)
   Genes: 563192.3.peg.3523

9. 6-methyl-heptanoyl-ACPmalonyl-[acyl-carrier-protein] C-acyltransferase (decarboxylating), EC 2.3.1.41
   6-methyl-heptanoyl-ACP + H+ + Malonyl-[acyl-carrier protein] → 8-methyl-3-oxo-nonanoyl-ACP + acyl carrier protein + CO2  (cytosol)
   Genes: (563192.3.peg.1393 and 563192.3.peg.2009) or (563192.3.peg.2006 and 563192.3.peg.2009)

10. 8-methyl-3-oxo-nonanoyl-ACPNADP+ oxidoreductase, EC 1.1.1.100
   8-methyl-3-oxo-nonanoyl-ACP + H+ + NADPH ⇌ 8-methyl-3-hydroxy-nonanoyl-ACP + NADP+  (cytosol)
   Genes: 563192.3.peg.1357 or 563192.3.peg.2008 or 563192.3.peg.3405 or 563192.3.peg.3803 or 563192.3.peg.4074 or 563192.3.peg.453 or 563192.3.peg.81

11. 8-methyl-3-hydroxy-nonanoyl-ACP hydro-lyase, EC 4.2.1.59
   8-methyl-3-hydroxy-nonanoyl-ACP → 8-methyl-trans-non-2-enoyl-ACP + H2O  (cytosol)
   Genes: 563192.3.peg.3305

12. 8-methyl-trans-non-2-enoyl-ACPNAD+ oxidoreductase (A-specific), EC 1.3.1.9
   8-methyl-trans-non-2-enoyl-ACP + H+ + NADH → 8-methyl-nonanoyl-ACP + NAD+  (cytosol)
   Genes: 563192.3.peg.3523

13. 8-methyl-nonanoyl-ACPmalonyl-[acyl-carrier-protein] C-acyltransferase (decarboxylating), EC 2.3.1.41
   8-methyl-nonanoyl-ACP + H+ + Malonyl-[acyl-carrier protein] → 10-methyl-3-oxo-undecanoyl-ACP + acyl carrier protein + CO2  (cytosol)
   Genes: (563192.3.peg.1393 and 563192.3.peg.2009) or (563192.3.peg.2006 and 563192.3.peg.2009)

14. 10-methyl-3-oxo-undecanoyl-ACPNADP+ oxidoreductase, EC 1.1.1.100
   10-methyl-3-oxo-undecanoyl-ACP + H+ + NADPH ⇌ 10-methyl-3-hydroxy-undecanoyl-ACP + NADP+  (cytosol)
   Genes: 563192.3.peg.1357 or 563192.3.peg.2008 or 563192.3.peg.3405 or 563192.3.peg.3803 or 563192.3.peg.4074 or 563192.3.peg.453 or 563192.3.peg.81

15. 10-methyl-3-hydroxy-undecanoyl-ACP hydro-lyase, EC 4.2.1.59
   10-methyl-3-hydroxy-undecanoyl-ACP → 10-methyl-trans-undec-2-enoyl-ACP + H2O  (cytosol)
   Genes: 563192.3.peg.3305

16. 10-methyl-trans-undec-2-enoyl-ACPNAD+ oxidoreductase (A-specific), EC 1.3.1.9
   10-methyl-trans-undec-2-enoyl-ACP + H+ + NADH → 10-methyl-undecanoyl-ACP + NAD+  (cytosol)
   Genes: 563192.3.peg.3523

17. 10-methyl-undecanoyl-ACPmalonyl-[acyl-carrier-protein] C-acyltransferase (decarboxylating), EC 2.3.1.41
   10-methyl-undecanoyl-ACP + H+ + Malonyl-[acyl-carrier protein] → 12-methyl-3-oxo-tridecanoyl-ACP + acyl carrier protein + CO2  (cytosol)
   Genes: (563192.3.peg.1393 and 563192.3.peg.2009) or (563192.3.peg.2006 and 563192.3.peg.2009)

18. 12-methyl-3-oxo-tridecanoyl-ACPNADP+ oxidoreductase, EC 1.1.1.100
   12-methyl-3-oxo-tridecanoyl-ACP + H+ + NADPH ⇌ 12-methyl-3-hydroxy-tridecanoyl-ACP + NADP+  (cytosol)
   Genes: 563192.3.peg.1357 or 563192.3.peg.2008 or 563192.3.peg.3405 or 563192.3.peg.3803 or 563192.3.peg.4074 or 563192.3.peg.453 or 563192.3.peg.81

19. 12-methyl-3-hydroxy-tridecanoyl-ACP hydro-lyase, EC 4.2.1.59
   12-methyl-3-hydroxy-tridecanoyl-ACP → 12-methyl-trans-tridec-2-enoyl-ACP + H2O  (cytosol)
   Genes: 563192.3.peg.3305

20. 12-methyl-trans-tridec-2-enoyl-ACPNAD+ oxidoreductase (A-specific), EC 1.3.1.9
   12-methyl-trans-tridec-2-enoyl-ACP + H+ + NADH → 12-methyl-tridecanoyl-ACP + NAD+  (cytosol)
   Genes: 563192.3.peg.3523

21. 12-methyl-tridecanoyl-ACPmalonyl-[acyl-carrier-protein] C-acyltransferase (decarboxylating), EC 2.3.1.41
   12-methyl-tridecanoyl-ACP + H+ + Malonyl-[acyl-carrier protein] → 14-methyl-3-oxo-pentadecanoyl-ACP + acyl carrier protein + CO2  (cytosol)
   Genes: (563192.3.peg.1393 and 563192.3.peg.2009) or (563192.3.peg.2006 and 563192.3.peg.2009)

22. 14-methyl-3-oxo-pentadecanoyl-ACPNADP+ oxidoreductase, EC 1.1.1.100
   14-methyl-3-oxo-pentadecanoyl-ACP + H+ + NADPH ⇌ 14-methyl-3-hydroxy-pentadecanoyl-ACP + NADP+  (cytosol)
   Genes: 563192.3.peg.1357 or 563192.3.peg.2008 or 563192.3.peg.3405 or 563192.3.peg.3803 or 563192.3.peg.4074 or 563192.3.peg.453 or 563192.3.peg.81

23. 14-methyl-3-hydroxy-pentadecanoyl-ACP hydro-lyase, EC 4.2.1.59
   14-methyl-3-hydroxy-pentadecanoyl-ACP → 14-methyl-trans-pentadec-2-enoyl-ACP + H2O  (cytosol)
   Genes: 563192.3.peg.3305

24. 14-methyl-trans-pentadec-2-enoyl-ACPNAD+ oxidoreductase (A-specific), EC 1.3.1.9
   14-methyl-trans-pentadec-2-enoyl-ACP + H+ + NADH → 14-methyl-pentadecanoyl-ACP + NAD+  (cytosol)
   Genes: 563192.3.peg.3523

25. 3-methylbutanoyl-ACPmalonyl-[acyl-carrier-protein] C-acyltransferase (decarboxylating), EC 2.3.1.41
   3-methylbutanoyl-ACP,isovaleryl-ACP + H+ + Malonyl-[acyl-carrier protein] → 5-methyl-3-oxo-hexanoyl-ACP + acyl carrier protein + CO2  (cytosol)
   Genes: (563192.3.peg.1393 and 563192.3.peg.2009) or (563192.3.peg.2006 and 563192.3.peg.2009)

26. 5-methyl-3-oxo-hexanoyl-ACPNADP+ oxidoreductase, EC 1.1.1.100
   5-methyl-3-oxo-hexanoyl-ACP + H+ + NADPH ⇌ 5-methyl-3-hydroxy-hexanoyl-ACP + NADP+  (cytosol)
   Genes: 563192.3.peg.1357 or 563192.3.peg.2008 or 563192.3.peg.3405 or 563192.3.peg.3803 or 563192.3.peg.4074 or 563192.3.peg.453 or 563192.3.peg.81

27. 5-methyl-3-hydroxy-hexanoyl-ACP hydro-lyase, EC 4.2.1.59
   5-methyl-3-hydroxy-hexanoyl-ACP → 5-methyl-trans-hex-2-enoyl-ACP + H2O  (cytosol)
   Genes: 563192.3.peg.3305

28. 5-methyl-trans-hex-2-enoyl-ACPNAD+ oxidoreductase (A-specific), EC 1.3.1.9
   5-methyl-trans-hex-2-enoyl-ACP + H+ + NADH → 5-methyl-hexanoyl-ACP + NAD+  (cytosol)
   Genes: 563192.3.peg.3523

29. 5-methyl-hexanoyl-ACPmalonyl-[acyl-carrier-protein] C-acyltransferase (decarboxylating), EC 2.3.1.41
   5-methyl-hexanoyl-ACP + H+ + Malonyl-[acyl-carrier protein] → 7-methyl-3-oxo-octanoyl-ACP + acyl carrier protein + CO2  (cytosol)
   Genes: (563192.3.peg.1393 and 563192.3.peg.2009) or (563192.3.peg.2006 and 563192.3.peg.2009)

30. 7-methyl-3-oxo-octanoyl-ACPNADP+ oxidoreductase, EC 1.1.1.100
   7-methyl-3-oxo-octanoyl-ACP + H+ + NADPH ⇌ 7-methyl-3-hydroxy-octanoyl-ACP + NADP+  (cytosol)
   Genes: 563192.3.peg.1357 or 563192.3.peg.2008 or 563192.3.peg.3405 or 563192.3.peg.3803 or 563192.3.peg.4074 or 563192.3.peg.453 or 563192.3.peg.81

31. 7-methyl-3-hydroxy-octanoyl-ACP hydro-lyase, EC 4.2.1.59
   7-methyl-3-hydroxy-octanoyl-ACP → 7-methyl-trans-oct-2-enoyl-ACP + H2O  (cytosol)
   Genes: 563192.3.peg.3305

32. 7-methyl-trans-oct-2-enoyl-ACPNAD+ oxidoreductase (A-specific), EC 1.3.1.9
   7-methyl-trans-oct-2-enoyl-ACP + H+ + NADH → 7-methyl-octanoyl-ACP + NAD+  (cytosol)
   Genes: 563192.3.peg.3523

33. 7-methyl-octanoyl-ACPmalonyl-[acyl-carrier-protein] C-acyltransferase (decarboxylating), EC 2.3.1.41
   7-methyl-octanoyl-ACP + H+ + Malonyl-[acyl-carrier protein] → 9-methyl-3-oxo-decanoyl-ACP + acyl carrier protein + CO2  (cytosol)
   Genes: (563192.3.peg.1393 and 563192.3.peg.2009) or (563192.3.peg.2006 and 563192.3.peg.2009)

34. 9-methyl-3-oxo-decanoyl-ACPNADP+ oxidoreductase, EC 1.1.1.100
   9-methyl-3-oxo-decanoyl-ACP + H+ + NADPH ⇌ 9-methyl-3-hydroxy-decanoyl-ACP + NADP+  (cytosol)
   Genes: 563192.3.peg.1357 or 563192.3.peg.2008 or 563192.3.peg.3405 or 563192.3.peg.3803 or 563192.3.peg.4074 or 563192.3.peg.453 or 563192.3.peg.81

35. 9-methyl-3-hydroxy-decanoyl-ACP hydro-lyase, EC 4.2.1.59
   9-methyl-3-hydroxy-decanoyl-ACP → 9-methyl-trans-dec-2-enoyl-ACP + H2O  (cytosol)
   Genes: 563192.3.peg.3305

36. 9-methyl-trans-dec-2-enoyl-ACPNAD+ oxidoreductase (A-specific), EC 1.3.1.9
   9-methyl-trans-dec-2-enoyl-ACP + H+ + NADH → 9-methyl-decanoyl-ACP + NAD+  (cytosol)
   Genes: 563192.3.peg.3523

37. 9-methyl-decanoyl-ACPmalonyl-[acyl-carrier-protein] C-acyltransferase (decarboxylating), EC 2.3.1.41
   9-methyl-decanoyl-ACP + H+ + Malonyl-[acyl-carrier protein] → 11-methyl-3-oxo-dodecanoyl-ACP + acyl carrier protein + CO2  (cytosol)
   Genes: (563192.3.peg.1393 and 563192.3.peg.2009) or (563192.3.peg.2006 and 563192.3.peg.2009)

38. 11-methyl-3-oxo-dodecanoyl-ACPNADP+ oxidoreductase, EC 1.1.1.100
   11-methyl-3-oxo-dodecanoyl-ACP + H+ + NADPH ⇌ 11-methyl-3-hydroxy-dodecanoyl-ACP + NADP+  (cytosol)
   Genes: 563192.3.peg.1357 or 563192.3.peg.2008 or 563192.3.peg.3405 or 563192.3.peg.3803 or 563192.3.peg.4074 or 563192.3.peg.453 or 563192.3.peg.81

39. 11-methyl-3-hydroxy-dodecanoyl-ACP hydro-lyase, EC 4.2.1.59
   11-methyl-3-hydroxy-dodecanoyl-ACP → 11-methyl-trans-dodec-2-enoyl-ACP + H2O  (cytosol)
   Genes: 563192.3.peg.3305

40. 11-methyl-trans-dodec-2-enoyl-ACPNAD+ oxidoreductase (A-specific), EC 1.3.1.9
   11-methyl-trans-dodec-2-enoyl-ACP + H+ + NADH → 11-methyl-dodecanoyl-ACP + NAD+  (cytosol)
   Genes: 563192.3.peg.3523

41. 11-methyl-dodecanoyl-ACPmalonyl-[acyl-carrier-protein] C-acyltransferase (decarboxylating), EC 2.3.1.41
   11-methyl-dodecanoyl-ACP + H+ + Malonyl-[acyl-carrier protein] → 13-methyl-3-oxo-tetra-decanoyl-ACP + acyl carrier protein + CO2  (cytosol)
   Genes: (563192.3.peg.1393 and 563192.3.peg.2009) or (563192.3.peg.2006 and 563192.3.peg.2009)

42. 13-methyl-3-oxo-tetra-decanoyl-ACPNADP+ oxidoreductase, EC 1.1.1.100
   13-methyl-3-oxo-tetra-decanoyl-ACP + H+ + NADPH ⇌ 13-methyl-3-hydroxy-tetra-decanoyl-ACP + NADP+  (cytosol)
   Genes: 563192.3.peg.1357 or 563192.3.peg.2008 or 563192.3.peg.3405 or 563192.3.peg.3803 or 563192.3.peg.4074 or 563192.3.peg.453 or 563192.3.peg.81

43. 13-methyl-3-hydroxy-tetra-decanoyl-ACP hydro-lyase, EC 4.2.1.59
   13-methyl-3-hydroxy-tetra-decanoyl-ACP → 13-methyl-trans-tetra-dec-2-enoyl-ACP + H2O  (cytosol)
   Genes: 563192.3.peg.3305

44. 13-methyl-trans-tetra-dec-2-enoyl-ACPNAD+ oxidoreductase (A-specific), EC 1.3.1.9
   13-methyl-trans-tetra-dec-2-enoyl-ACP + H+ + NADH → 13-methyl-tetra-decanoyl-ACP + NAD+  (cytosol)
   Genes: 563192.3.peg.3523

45. 13-methyl-tetra-decanoyl-ACPmalonyl-[acyl-carrier-protein] C-acyltransferase (decarboxylating), EC 2.3.1.41
   13-methyl-tetra-decanoyl-ACP + H+ + Malonyl-[acyl-carrier protein] → 15-methyl-3-oxo-hexa-decanoyl-ACP + acyl carrier protein + CO2  (cytosol)
   Genes: (563192.3.peg.1393 and 563192.3.peg.2009) or (563192.3.peg.2006 and 563192.3.peg.2009)

46. 15-methyl-3-oxo-hexa-decanoyl-ACPNADP+ oxidoreductase, EC 1.1.1.100
   15-methyl-3-oxo-hexa-decanoyl-ACP + H+ + NADPH ⇌ 15-methyl-3-hydroxy-hexa-decanoyl-ACP + NADP+  (cytosol)
   Genes: 563192.3.peg.1357 or 563192.3.peg.2008 or 563192.3.peg.3405 or 563192.3.peg.3803 or 563192.3.peg.4074 or 563192.3.peg.453 or 563192.3.peg.81

47. 15-methyl-3-hydroxy-hexa-decanoyl-ACP hydro-lyase, EC 4.2.1.59
   15-methyl-3-hydroxy-hexa-decanoyl-ACP → 15-methyl-trans-hexa-dec-2-enoyl-ACP + H2O  (cytosol)
   Genes: 563192.3.peg.3305

48. 15-methyl-trans-hexa-dec-2-enoyl-ACPNAD+ oxidoreductase (A-specific), EC 1.3.1.9
   15-methyl-trans-hexa-dec-2-enoyl-ACP + H+ + NADH → 15-methyl-hexa-decanoyl-ACP + NAD+  (cytosol)
   Genes: 563192.3.peg.3523

49. 4-methyl-3-oxo-hexanoyl-ACPmalonyl-[acyl-carrier-protein] C-acyltransferase (decarboxylating), EC 2.3.1.41
   2-methylbutanoyl-ACP,2-methylbutyryl-ACP + H+ + Malonyl-[acyl-carrier protein] → 4-methyl-3-oxo-hexanoyl-ACP + acyl carrier protein + CO2  (cytosol)
   Genes: (563192.3.peg.1393 and 563192.3.peg.2009) or (563192.3.peg.2006 and 563192.3.peg.2009)

50. 4-methyl-3-oxo-hexanoyl-ACPNADP+ oxidoreductase, EC 1.1.1.100
   4-methyl-3-oxo-hexanoyl-ACP + H+ + NADPH ⇌ 4-methyl-3-hydroxy-hexanoyl-ACP + NADP+  (cytosol)
   Genes: 563192.3.peg.1357 or 563192.3.peg.2008 or 563192.3.peg.3405 or 563192.3.peg.3803 or 563192.3.peg.4074 or 563192.3.peg.453 or 563192.3.peg.81

51. 4-methyl-3-hydroxy-hexanoyl-ACP hydro-lyase, EC 4.2.1.59
   4-methyl-3-hydroxy-hexanoyl-ACP → 4-methyl-trans-hex-2-enoyl-ACP + H2O  (cytosol)
   Genes: 563192.3.peg.3305

52. 4-methyl-trans-hex-2-enoyl-ACPNAD+ oxidoreductase (A-specific), EC 1.3.1.9
   4-methyl-trans-hex-2-enoyl-ACP + H+ + NADH → 4-methyl-hexanoyl-ACP + NAD+  (cytosol)
   Genes: 563192.3.peg.3523

53. 4-methyl-hexanoyl-ACPmalonyl-[acyl-carrier-protein] C-acyltransferase (decarboxylating), EC 2.3.1.41
   4-methyl-hexanoyl-ACP + H+ + Malonyl-[acyl-carrier protein] → 6-methyl-3-oxo-octanoyl-ACP + acyl carrier protein + CO2  (cytosol)
   Genes: (563192.3.peg.1393 and 563192.3.peg.2009) or (563192.3.peg.2006 and 563192.3.peg.2009)

54. 6-methyl-3-oxo-octanoyl-ACPNADP+ oxidoreductase, EC 1.1.1.100
   6-methyl-3-oxo-octanoyl-ACP + H+ + NADPH ⇌ 6-methyl-3-hydroxy-octanoyl-ACP + NADP+  (cytosol)
   Genes: 563192.3.peg.1357 or 563192.3.peg.2008 or 563192.3.peg.3405 or 563192.3.peg.3803 or 563192.3.peg.4074 or 563192.3.peg.453 or 563192.3.peg.81

55. 6-methyl-3-hydroxy-octanoyl-ACP hydro-lyase, EC 4.2.1.59
   6-methyl-3-hydroxy-octanoyl-ACP → 6-methyl-trans-oct-2-enoyl-ACP + H2O  (cytosol)
   Genes: 563192.3.peg.3305

56. 6-methyl-trans-oct-2-enoyl-ACPNAD+ oxidoreductase (A-specific), EC 1.3.1.9
   6-methyl-trans-oct-2-enoyl-ACP + H+ + NADH → 6-methyl-octanoyl-ACP + NAD+  (cytosol)
   Genes: 563192.3.peg.3523

57. 6-methyl-octanoyl-ACPmalonyl-[acyl-carrier-protein] C-acyltransferase (decarboxylating), EC 2.3.1.41
   6-methyl-octanoyl-ACP + H+ + Malonyl-[acyl-carrier protein] → 8-methyl-3-oxo-decanoyl-ACP + acyl carrier protein + CO2  (cytosol)
   Genes: (563192.3.peg.1393 and 563192.3.peg.2009) or (563192.3.peg.2006 and 563192.3.peg.2009)

58. 8-methyl-3-oxo-decanoyl-ACPNADP+ oxidoreductase, EC 1.1.1.100
   8-methyl-3-oxo-decanoyl-ACP + H+ + NADPH ⇌ 8-methyl-3-hydroxy-decanoyl-ACP + NADP+  (cytosol)
   Genes: 563192.3.peg.1357 or 563192.3.peg.2008 or 563192.3.peg.3405 or 563192.3.peg.3803 or 563192.3.peg.4074 or 563192.3.peg.453 or 563192.3.peg.81

59. 8-methyl-3-hydroxy-decanoyl-ACP hydro-lyase, EC 4.2.1.59
   8-methyl-3-hydroxy-decanoyl-ACP → 8-methyl-trans-dec-2-enoyl-ACP + H2O  (cytosol)
   Genes: 563192.3.peg.3305

60. 8-methyl-trans-dec-2-enoyl-ACPNAD+ oxidoreductase (A-specific), EC 1.3.1.9
   8-methyl-trans-dec-2-enoyl-ACP + H+ + NADH → 8-methyl-decanoyl-ACP + NAD+  (cytosol)
   Genes: 563192.3.peg.3523

61. 8-methyl-decanoyl-ACPmalonyl-[acyl-carrier-protein] C-acyltransferase (decarboxylating), EC 2.3.1.41
   8-methyl-decanoyl-ACP + H+ + Malonyl-[acyl-carrier protein] → 10-methyl-3-oxo-dodecanoyl-ACP + acyl carrier protein + CO2  (cytosol)
   Genes: (563192.3.peg.1393 and 563192.3.peg.2009) or (563192.3.peg.2006 and 563192.3.peg.2009)

62. 10-methyl-3-oxo-dodecanoyl-ACPNADP+ oxidoreductase, EC 1.1.1.100
   10-methyl-3-oxo-dodecanoyl-ACP + H+ + NADPH ⇌ 10-methyl-3-hydroxy-dodecanoyl-ACP + NADP+  (cytosol)
   Genes: 563192.3.peg.1357 or 563192.3.peg.2008 or 563192.3.peg.3405 or 563192.3.peg.3803 or 563192.3.peg.4074 or 563192.3.peg.453 or 563192.3.peg.81

63. 10-methyl-3-hydroxy-dodecanoyl-ACP hydro-lyase, EC 4.2.1.59
   10-methyl-3-hydroxy-dodecanoyl-ACP → 10-methyl-trans-dodec-2-enoyl-ACP + H2O  (cytosol)
   Genes: 563192.3.peg.3305

64. 10-methyl-trans-dodec-2-enoyl-ACPNAD+ oxidoreductase (A-specific), EC 1.3.1.9
   10-methyl-trans-dodec-2-enoyl-ACP + H+ + NADH → 10-methyl-dodecanoyl-ACP + NAD+  (cytosol)
   Genes: 563192.3.peg.3523

65. 10-methyl-dodecanoyl-ACPmalonyl-[acyl-carrier-protein] C-acyltransferase (decarboxylating), EC 2.3.1.41
   10-methyl-dodecanoyl-ACP + H+ + Malonyl-[acyl-carrier protein] → 12-methyl-3-oxo-tetra-decanoyl-ACP + acyl carrier protein + CO2  (cytosol)
   Genes: (563192.3.peg.1393 and 563192.3.peg.2009) or (563192.3.peg.2006 and 563192.3.peg.2009)

66. 12-methyl-3-oxo-tetra-decanoyl-ACPNADP+ oxidoreductase, EC 1.1.1.100
   12-methyl-3-oxo-tetra-decanoyl-ACP + H+ + NADPH ⇌ 12-methyl-3-hydroxy-tetra-decanoyl-ACP + NADP+  (cytosol)
   Genes: 563192.3.peg.1357 or 563192.3.peg.2008 or 563192.3.peg.3405 or 563192.3.peg.3803 or 563192.3.peg.4074 or 563192.3.peg.453 or 563192.3.peg.81

67. 12-methyl-3-hydroxy-tetra-decanoyl-ACP hydro-lyase, EC 4.2.1.59
   12-methyl-3-hydroxy-tetra-decanoyl-ACP → 12-methyl-trans-tetra-dec-2-enoyl-ACP + H2O  (cytosol)
   Genes: 563192.3.peg.3305

68. 12-methyl-trans-tetra-dec-2-enoyl-ACPNAD+ oxidoreductase (A-specific), EC 1.3.1.9
   12-methyl-trans-tetra-dec-2-enoyl-ACP + H+ + NADH → 12-methyl-tetra-decanoyl-ACP + NAD+  (cytosol)
   Genes: 563192.3.peg.3523

69. 12-methyl-tetra-decanoyl-ACPmalonyl-[acyl-carrier-protein] C-acyltransferase (decarboxylating), EC 2.3.1.41
   12-methyl-tetra-decanoyl-ACP + H+ + Malonyl-[acyl-carrier protein] → 14-methyl-3-oxo-hexa-decanoyl-ACP + acyl carrier protein + CO2  (cytosol)
   Genes: (563192.3.peg.1393 and 563192.3.peg.2009) or (563192.3.peg.2006 and 563192.3.peg.2009)

70. 14-methyl-3-oxo-hexa-decanoyl-ACPNADP+ oxidoreductase, EC 1.1.1.100
   14-methyl-3-oxo-hexa-decanoyl-ACP + H+ + NADPH ⇌ 14-methyl-3-hydroxy-hexa-decanoyl-ACP + NADP+  (cytosol)
   Genes: 563192.3.peg.1357 or 563192.3.peg.2008 or 563192.3.peg.3405 or 563192.3.peg.3803 or 563192.3.peg.4074 or 563192.3.peg.453 or 563192.3.peg.81

71. 14-methyl-3-hydroxy-hexa-decanoyl-ACP hydro-lyase, EC 4.2.1.59
   14-methyl-3-hydroxy-hexa-decanoyl-ACP → 14-methyl-trans-hexa-dec-2-enoyl-ACP + H2O  (cytosol)
   Genes: 563192.3.peg.3305

72. 14-methyl-trans-hexa-dec-2-enoyl-ACPNAD+ oxidoreductase (A-specific), EC 1.3.1.9
   14-methyl-trans-hexa-dec-2-enoyl-ACP + H+ + NADH → 14-methyl-hexa-decanoyl-ACP + NAD+  (cytosol)
   Genes: 563192.3.peg.3523

73. 3-hydroxyacyl-CoA ((R)-3-hydroxybutanoyl-CoA), EC 4.2.1.55
   (R)-3-hydroxybutanoyl-CoA(4-) ⇌ crotonoyl-CoA(4-) + H2O  (cytosol)
   Genes: 563192.3.peg.40

74. fatty-acid--CoA ligase (tetradecanoate)
   ATP + CoA + tetradecanoate (n-C14:0) ⇌ AMP + Diphosphate + Tetradecanoyl-CoA (n-C14:0CoA)  (cytosol)
   Genes: 563192.3.peg.1364 or 563192.3.peg.1613 or 563192.3.peg.2844

75. C160 Fatty Acid Activation, EC 6.2.1.3
   ATP + CoA + Hexadecanoate (n-C16:0) → AMP + Palmitoyl-CoA (n-C16:0CoA) + Diphosphate  (cytosol)
   Genes: 563192.3.peg.1364 or 563192.3.peg.1613 or 563192.3.peg.2844

76. Fatty-Acid- Coenzyme A Ligase (Hexadecenoate)
   ATP + CoA + Hexadecenoate (n-C16:1) ⇌ AMP + Hexadecenoyl-CoA (n-C16:1CoA) + Diphosphate  (cytosol)
   Genes: 563192.3.peg.1364 or 563192.3.peg.1613 or 563192.3.peg.2844

77. C180 Fatty Acid Activation, EC 6.2.1.3
   ATP + CoA + octadecanoate (n-C18:0) → AMP + Diphosphate + Stearoyl-CoA (n-C18:0CoA)  (cytosol)
   Genes: 563192.3.peg.1364 or 563192.3.peg.1613 or 563192.3.peg.2844

78. C181 Fatty Acid Activation, EC 6.2.1.3
   ATP + CoA + octadecenoate (n-C18:1) → AMP + Octadecenoyl-CoA (n-C18:1CoA) + Diphosphate  (cytosol)
   Genes: 563192.3.peg.1364 or 563192.3.peg.1613 or 563192.3.peg.2844

79. fatty-acid--CoA ligase (ANTEISO15), EC 6.2.1.3
   ATP + CoA + Fatty acid (Anteiso-C15:0) ⇌ fa4coa,Anteiso-C15:0 CoA Anteisopentadecanoyl-CoA + AMP + Diphosphate  (cytosol)
   Genes: 563192.3.peg.1364 or 563192.3.peg.1613 or 563192.3.peg.2844

80. fatty-acid--CoA ligase (ANTEISO17), EC 6.2.1.3
   ATP + CoA + Fatty acid (Anteiso-C17:0) ⇌ fa12coa,Anteiso-C17:0 CoA Anteisoheptadecanoyl-CoA + AMP + Diphosphate  (cytosol)
   Genes: 563192.3.peg.1364 or 563192.3.peg.1613 or 563192.3.peg.2844

81. fatty-acid--CoA ligase (ISO14), EC 6.2.1.3
   ATP + CoA + Fatty acid (Iso-C14:0) ⇌ AMP + fa1coa,Iso-C14:0 CoA Isotetradecanoyl-CoA + Diphosphate  (cytosol)
   Genes: 563192.3.peg.1364 or 563192.3.peg.1613 or 563192.3.peg.2844

82. fatty-acid--CoA ligase (ISO15), EC 6.2.1.3
   ATP + CoA + Fatty acid (Iso-C15:0) ⇌ AMP + fa3coa,Iso-C15:0 CoA Isopentadecanoyl-CoA + Diphosphate  (cytosol)
   Genes: 563192.3.peg.1364 or 563192.3.peg.1613 or 563192.3.peg.2844

83. fatty-acid--CoA ligase (ISO16), EC 6.2.1.3
   ATP + CoA + Fatty acid (iso-C16:0) ⇌ AMP + fa6coa,Iso-C16:0 CoA Isohexadecanoyl-CoA + Diphosphate  (cytosol)
   Genes: 563192.3.peg.1364 or 563192.3.peg.1613 or 563192.3.peg.2844

84. fatty-acid--CoA ligase (ISO17), EC 6.2.1.3
   ATP + CoA + Fatty acid (Iso-C17:0) ⇌ AMP + fa11coa, Iso-C17:0 CoA Isoheptadecanoyl-CoA + Diphosphate  (cytosol)
   Genes: 563192.3.peg.1364 or 563192.3.peg.1613 or 563192.3.peg.2844

85. 3-hydroxyacyl-CoA dehydrogenase (acetoacetyl-CoA), EC 1.1.1.35
   Acetoacetyl-CoA + H+ + NADH ⇌ (S)-3-hydroxybutanoyl-CoA(4-) + NAD+  (cytosol)
   Genes: 563192.3.peg.42

86. 3-hydroxyacyl-CoA dehydrogenase (3-oxohexanoyl-CoA), EC 1.1.1.35
   3-Oxohexanoyl-CoA + H+ + NADH ⇌ (S)-3-Hydroxyhexanoyl-CoA + NAD+  (cytosol)
   Genes: 563192.3.peg.42

87. 3-hydroxyacyl-CoA dehydrogenase (3-oxooctanoyl-CoA), EC 1.1.1.35
   3-Oxooctanoyl-CoA + H+ + NADH ⇌ (S)-3-Hydroxyoctanoyl-CoA + NAD+  (cytosol)
   Genes: 563192.3.peg.42

88. 3-hydroxyacyl-CoA dehydrogenase (3-oxodecanoyl-CoA), EC 1.1.1.35
   3-Oxodecanoyl-CoA + H+ + NADH ⇌ (S)-3-Hydroxydecanoyl-CoA + NAD+  (cytosol)
   Genes: 563192.3.peg.42

89. 3-hydroxyacyl-CoA dehydrogenase (3-oxododecanoyl-CoA), EC 1.1.1.35
   3-Oxododecanoyl-CoA + H+ + NADH ⇌ (S)-3-Hydroxydodecanoyl-CoA + NAD+  (cytosol)
   Genes: 563192.3.peg.42

90. 3-hydroxyacyl-CoA dehydrogenase (3-oxotetradecanoyl-CoA), EC 1.1.1.35
   3-Oxotetradecanoyl-CoA + H+ + NADH ⇌ (S)-3-Hydroxytetradecanoyl-CoA + NAD+  (cytosol)
   Genes: 563192.3.peg.42

91. 3-hydroxyacyl-CoA dehydrogenase (3-oxohexadecanoyl-CoA), EC 1.1.1.35
   3-oxopalmitoyl-CoA(4-) + H+ + NADH ⇌ (S)-3-Hydroxyhexadecanoyl-CoA + NAD+  (cytosol)
   Genes: 563192.3.peg.42

92. 3-hydroxyacyl-CoA dehydrogenase (2-Methylacetoacetyl-CoA), EC 1.1.1.35
   (2S,3S)-3-hydroxy-2-methylbutanoyl-CoA(4-) + NAD+ ⇌ 2-methylacetoacetyl-CoA(4-) + H+ + NADH  (cytosol)
   Genes: 563192.3.peg.42

93. 3-hydroxyadipyl-CoA dehydrogenase (NADH), EC 1.1.1.35
   (3S)-3-Hydroxyadipyl-CoA + NAD+ → H+ + NADH + 3-Oxoadipyl-CoA  (cytosol)
   Genes: 563192.3.peg.42

94. beta-ketoacyl-ACP synthase, EC 2.3.1.41
   Acetyl-ACP + H+ + Malonyl-[acyl-carrier protein] → acyl carrier protein + Acetoacetyl-ACP + CO2  (cytosol)
   Genes: (563192.3.peg.1393 and 563192.3.peg.2009) or (563192.3.peg.2006 and 563192.3.peg.2009)

95. 3-oxoacyl-[acyl-carrier-protein] reductase (n-C4:0), EC 1.1.1.100
   Acetoacetyl-ACP + H+ + NADPH ⇌ (3R)-3-Hydroxyacyl-[acyl-carrier protein] + NADP+  (cytosol)
   Genes: 563192.3.peg.1357 or 563192.3.peg.2008 or 563192.3.peg.3405 or 563192.3.peg.3803 or 563192.3.peg.4074 or 563192.3.peg.453 or 563192.3.peg.81

96. 3-hydroxyacyl-[acyl-carrier-protein] dehydratase (n-C4:0), EC 4.2.1.59
   (3R)-3-Hydroxyacyl-[acyl-carrier protein] → But-2-enoyl-[acyl-carrier protein] + H2O  (cytosol)
   Genes: 563192.3.peg.3305

97. enoyl-[acyl-carrier-protein] reductase (NADH) (n-C4:0), EC 1.3.1.9
   But-2-enoyl-[acyl-carrier protein] + H+ + NADH → Butyryl-ACP (n-C4:0ACP) + NAD+  (cytosol)
   Genes: 563192.3.peg.3523

98. 3-oxoacyl-[acyl-carrier-protein] synthase (n-C6:0), EC 2.3.1.41
   Butyryl-ACP (n-C4:0ACP) + H+ + Malonyl-[acyl-carrier protein] → 3-Oxohexanoyl-[acyl-carrier protein] + acyl carrier protein + CO2  (cytosol)
   Genes: (563192.3.peg.1393 and 563192.3.peg.2009) or (563192.3.peg.2006 and 563192.3.peg.2009)

99. 3-oxoacyl-[acyl-carrier-protein] reductase (n-C6:0), EC 1.1.1.100
   3-Oxohexanoyl-[acyl-carrier protein] + H+ + NADPH ⇌ (R)-3-Hydroxyhexanoyl-[acyl-carrier protein] + NADP+  (cytosol)
   Genes: 563192.3.peg.1357 or 563192.3.peg.2008 or 563192.3.peg.3405 or 563192.3.peg.3803 or 563192.3.peg.4074 or 563192.3.peg.453 or 563192.3.peg.81

100. 3-hydroxyacyl-[acyl-carrier-protein] dehydratase (n-C6:0), EC 4.2.1.59
   (R)-3-Hydroxyhexanoyl-[acyl-carrier protein] → H2O + trans-Hex-2-enoyl-[acyl-carrier protein]  (cytosol)
   Genes: 563192.3.peg.3305

101. enoyl-[acyl-carrier-protein] reductase (NADH) (n-C6:0), EC 1.3.1.9
   H+ + NADH + trans-Hex-2-enoyl-[acyl-carrier protein] → Hexanoyl-ACP (n-C6:0ACP) + NAD+  (cytosol)
   Genes: 563192.3.peg.3523

102. 3-oxoacyl-[acyl-carrier-protein] synthase (n-C8:0), EC 2.3.1.41
   H+ + Hexanoyl-ACP (n-C6:0ACP) + Malonyl-[acyl-carrier protein] → 3-Oxooctanoyl-[acyl-carrier protein] + acyl carrier protein + CO2  (cytosol)
   Genes: (563192.3.peg.1393 and 563192.3.peg.2009) or (563192.3.peg.2006 and 563192.3.peg.2009)

103. 3-oxoacyl-[acyl-carrier-protein] reductase (n-C8:0), EC 1.1.1.100
   3-Oxooctanoyl-[acyl-carrier protein] + H+ + NADPH ⇌ (R)-3-Hydroxyoctanoyl-[acyl-carrier protein] + NADP+  (cytosol)
   Genes: 563192.3.peg.1357 or 563192.3.peg.2008 or 563192.3.peg.3405 or 563192.3.peg.3803 or 563192.3.peg.4074 or 563192.3.peg.453 or 563192.3.peg.81

104. 3-hydroxyacyl-[acyl-carrier-protein] dehydratase (n-C8:0), EC 4.2.1.59
   (R)-3-Hydroxyoctanoyl-[acyl-carrier protein] → H2O + trans-Oct-2-enoyl-[acyl-carrier protein]  (cytosol)
   Genes: 563192.3.peg.3305

105. enoyl-[acyl-carrier-protein] reductase (NADH) (n-C8:0), EC 1.3.1.9
   H+ + NADH + trans-Oct-2-enoyl-[acyl-carrier protein] → NAD+ + Octanoyl-ACP (n-C8:0ACP)  (cytosol)
   Genes: 563192.3.peg.3523

106. 3-oxoacyl-[acyl-carrier-protein] synthase (n-C10:0), EC 2.3.1.41
   H+ + Malonyl-[acyl-carrier protein] + Octanoyl-ACP (n-C8:0ACP) → 3-Oxodecanoyl-[acyl-carrier protein] + acyl carrier protein + CO2  (cytosol)
   Genes: (563192.3.peg.1393 and 563192.3.peg.2009) or (563192.3.peg.2006 and 563192.3.peg.2009)

107. 3-oxoacyl-[acyl-carrier-protein] reductase (n-C10:0), EC 1.1.1.100
   3-Oxodecanoyl-[acyl-carrier protein] + H+ + NADPH ⇌ (R)-3-Hydroxydecanoyl-[acyl-carrier protein] + NADP+  (cytosol)
   Genes: 563192.3.peg.1357 or 563192.3.peg.2008 or 563192.3.peg.3405 or 563192.3.peg.3803 or 563192.3.peg.4074 or 563192.3.peg.453 or 563192.3.peg.81

108. 3-hydroxyacyl-[acyl-carrier-protein] dehydratase (n-C10:0), EC 4.2.1.59
   (R)-3-Hydroxydecanoyl-[acyl-carrier protein] → H2O + trans-Dec-2-enoyl-[acyl-carrier protein]  (cytosol)
   Genes: 563192.3.peg.3305

109. enoyl-[acyl-carrier-protein] reductase (NADH) (n-C10:0), EC 1.3.1.9
   H+ + NADH + trans-Dec-2-enoyl-[acyl-carrier protein] → Decanoyl-ACP (n-C10:0ACP) + NAD+  (cytosol)
   Genes: 563192.3.peg.3523

110. 3-oxoacyl-[acyl-carrier-protein] synthase (n-C12:0), EC 2.3.1.41
   Decanoyl-ACP (n-C10:0ACP) + H+ + Malonyl-[acyl-carrier protein] → 3-Oxododecanoyl-[acyl-carrier protein] + acyl carrier protein + CO2  (cytosol)
   Genes: (563192.3.peg.1393 and 563192.3.peg.2009) or (563192.3.peg.2006 and 563192.3.peg.2009)

111. 3-oxoacyl-[acyl-carrier-protein] reductase (n-C12:0), EC 1.1.1.100
   3-Oxododecanoyl-[acyl-carrier protein] + H+ + NADPH ⇌ (R)-3-Hydroxydodecanoyl-[acyl-carrier protein] + NADP+  (cytosol)
   Genes: 563192.3.peg.1357 or 563192.3.peg.2008 or 563192.3.peg.3405 or 563192.3.peg.3803 or 563192.3.peg.4074 or 563192.3.peg.453 or 563192.3.peg.81

112. 3-hydroxyacyl-[acyl-carrier-protein] dehydratase (n-C12:0), EC 4.2.1.59
   (R)-3-Hydroxydodecanoyl-[acyl-carrier protein] → H2O + trans-Dodec-2-enoyl-[acyl-carrier protein]  (cytosol)
   Genes: 563192.3.peg.3305

113. enoyl-[acyl-carrier-protein] reductase (NADH) (n-C12:0), EC 1.3.1.9
   H+ + NADH + trans-Dodec-2-enoyl-[acyl-carrier protein] → Dodecanoyl-ACP (n-C12:0ACP) + NAD+  (cytosol)
   Genes: 563192.3.peg.3523

114. 3-oxoacyl-[acyl-carrier-protein] synthase (n-C14:0), EC 2.3.1.41
   Dodecanoyl-ACP (n-C12:0ACP) + H+ + Malonyl-[acyl-carrier protein] → 3-Oxotetradecanoyl-[acyl-carrier protein] + acyl carrier protein + CO2  (cytosol)
   Genes: (563192.3.peg.1393 and 563192.3.peg.2009) or (563192.3.peg.2006 and 563192.3.peg.2009)

115. 3-oxoacyl-[acyl-carrier-protein] reductase (n-C14:0), EC 1.1.1.100
   3-Oxotetradecanoyl-[acyl-carrier protein] + H+ + NADPH ⇌ (R)-3-Hydroxytetradecanoyl-[acyl-carrier protein] + NADP+  (cytosol)
   Genes: 563192.3.peg.1357 or 563192.3.peg.2008 or 563192.3.peg.3405 or 563192.3.peg.3803 or 563192.3.peg.4074 or 563192.3.peg.453 or 563192.3.peg.81

116. 3-hydroxyacyl-[acyl-carrier-protein] dehydratase (n-C14:0), EC 4.2.1.59
   (R)-3-Hydroxytetradecanoyl-[acyl-carrier protein] → H2O + trans-Tetradec-2-enoyl-[acyl-carrier protein]  (cytosol)
   Genes: 563192.3.peg.3305

117. enoyl-[acyl-carrier-protein] reductase (NADH) (n-C14:0), EC 1.3.1.9
   H+ + NADH + trans-Tetradec-2-enoyl-[acyl-carrier protein] → Myristoyl-ACP (n-C14:0ACP) + NAD+  (cytosol)
   Genes: 563192.3.peg.3523

118. 3-oxoacyl-[acyl-carrier-protein] synthase (n-C16:0), EC 2.3.1.41
   H+ + Malonyl-[acyl-carrier protein] + Myristoyl-ACP (n-C14:0ACP) → 3-Oxohexadecanoyl-[acyl-carrier protein] + acyl carrier protein + CO2  (cytosol)
   Genes: (563192.3.peg.1393 and 563192.3.peg.2009) or (563192.3.peg.2006 and 563192.3.peg.2009)

119. 3-oxoacyl-[acyl-carrier-protein] reductase (n-C16:0), EC 1.1.1.100
   3-Oxohexadecanoyl-[acyl-carrier protein] + H+ + NADPH ⇌ R-3-hydroxypalmitoyl-[acyl-carrier protein] + NADP+  (cytosol)
   Genes: 563192.3.peg.1357 or 563192.3.peg.2008 or 563192.3.peg.3405 or 563192.3.peg.3803 or 563192.3.peg.4074 or 563192.3.peg.453 or 563192.3.peg.81

120. 3-hydroxyacyl-[acyl-carrier-protein] dehydratase (n-C16:0), EC 4.2.1.59
   R-3-hydroxypalmitoyl-[acyl-carrier protein] → H2O + trans-Hexadec-2-enoyl-[acyl-carrier protein]  (cytosol)
   Genes: 563192.3.peg.3305

121. enoyl-[acyl-carrier-protein] reductase (NADH) (n-C16:0), EC 1.3.1.9
   H+ + NADH + trans-Hexadec-2-enoyl-[acyl-carrier protein] → NAD+ + Palmitoyl-ACP (n-C16:0ACP)  (cytosol)
   Genes: 563192.3.peg.3523

122. 3-oxoacyl-[acyl-carrier-protein] synthase (n-C18:0), EC 2.3.1.41
   H+ + Malonyl-[acyl-carrier protein] + Palmitoyl-ACP (n-C16:0ACP) → 3-Oxooctadecanoyl-[acyl-carrier protein] + acyl carrier protein + CO2  (cytosol)
   Genes: (563192.3.peg.1393 and 563192.3.peg.2009) or (563192.3.peg.2006 and 563192.3.peg.2009)

123. 3-oxoacyl-[acyl-carrier-protein] reductase (n-C18:0), EC 1.1.1.100
   3-Oxooctadecanoyl-[acyl-carrier protein] + H+ + NADPH ⇌ (R)-3-Hydroxyoctadecanoyl-[acyl-carrier protein] + NADP+  (cytosol)
   Genes: 563192.3.peg.1357 or 563192.3.peg.2008 or 563192.3.peg.3405 or 563192.3.peg.3803 or 563192.3.peg.4074 or 563192.3.peg.453 or 563192.3.peg.81

124. 3-hydroxyacyl-[acyl-carrier-protein] dehydratase (n-C18:0), EC 4.2.1.59
   (R)-3-Hydroxyoctadecanoyl-[acyl-carrier protein] → H2O + trans-octadec-2-enoyl-[acyl-carrier protein]  (cytosol)
   Genes: 563192.3.peg.3305

125. enoyl-[acyl-carrier-protein] reductase (NADH) (n-C18:0), EC 1.3.1.9
   H+ + NADH + trans-octadec-2-enoyl-[acyl-carrier protein] → NAD+ + Octadecanoyl-ACP (n-C18:0ACP)  (cytosol)
   Genes: 563192.3.peg.3523